A KEGG organism pathway
Organism: Roseibium porphyridii (Prokaryotes > Bacteria > Alphaproteobacteria > Roseibium)
Derived from the reference map by orthology, which does not show that the pathway is active here.

[Reaction sequence 1]
1) Nitrate <=> Nitrite. Nitrite + Acceptor + H2O <=> Nitrate + Reduced acceptor (R00798, EC 1.7.99.-). Catalysed by assimilatory nitrate reductase catalytic subunit: K1718_27305; nitrate reductase (cytochrome): napA (K1718_02680); nitrate reductase (cytochrome), electron transfer subunit: K1718_02695.
  Alternative to step 1: Nitrate => Nitrite. 2 Ferrocytochrome + Nitrate <=> 2 Ferricytochrome + Nitrite + H2O (R03071, EC 1.9.6.1). Catalysed by nitrate reductase (cytochrome): napA.
2) Nitrite => Nitric oxide. Nitric oxide + H2O + Ferricytochrome c <=> Nitrite + Ferrocytochrome c + H+ (R00783, EC 1.7.2.1). Catalysed by nitrite reductase (NO-forming) / hydroxylamine reductase: K1718_25795. Alternatively: Nitric oxide + H2O + Oxidized azurin <=> Nitrite + Reduced azurin + H+ (R00785, EC 1.7.2.1). Catalysed by nitrite reductase (NO-forming) / hydroxylamine reductase: K1718_25795.
3) Nitric oxide => Nitrous oxide. 2 Nitric oxide + 2 Ferrocytochrome c + 2 H+ <=> Nitrous oxide + 2 Ferricytochrome c + H2O (R00294, EC 1.7.2.5). Catalysed by nitric oxide reductase subunit C: K1718_25800; nitric oxide reductase subunit B: K1718_25805.
4) Nitrous oxide => Nitrogen. Nitrogen + 2 Ferricytochrome c + H2O <=> Nitrous oxide + 2 Ferrocytochrome c + 2 H+ (R02804, EC 1.7.2.4). Catalysed by nitrous-oxide reductase: nosZ (K1718_25695).

[Reaction sequence 2]
1) Nitrate <=> Nitrite. Reaction R00798 (K1718_27305, napA, K1718_02695), as in step 1 of reaction sequence 1.
2) Nitrite => Ammonia. Ammonia + 3 NAD+ + 2 H2O <=> Nitrite + 3 NADH + 3 H+ (R00787, EC 1.7.1.4). Catalysed by nitrite reductase [NAD(P)H] small subunit: nirD (K1718_27300); nitrite reductase [NAD(P)H] large subunit: nirB (K1718_27295). Alternatively: Ammonia + 3 NADP+ + 2 H2O <=> Nitrite + 3 NADPH + 3 H+ (R00789, EC 1.7.1.4). Catalysed by nitrite reductase [NAD(P)H] small subunit: nirD; nitrite reductase [NAD(P)H] large subunit: nirB.

[Further reactions]
  Ammonia => L-Glutamine. ATP + L-Glutamate + Ammonia <=> ADP + Orthophosphate + L-Glutamine (R00253, EC 6.3.1.2). Catalysed by glutamine synthetase: K1718_06215, glnA (K1718_14285), K1718_23440, K1718_23450.
  L-Glutamate <=> Ammonia. L-Glutamate + NAD+ + H2O <=> 2-Oxoglutarate + Ammonia + NADH + H+ (R00243, EC 1.4.1.2). Catalysed by glutamate dehydrogenase: K1718_02830.
  L-Glutamate <=> Ammonia. L-Glutamate + NADP+ + H2O <=> 2-Oxoglutarate + Ammonia + NADPH + H+ (R00248, EC 1.4.1.13). Catalysed by glutamate synthase (NADPH) large chain: gltB (K1718_04860); glutamate synthase (NADPH) small chain: K1718_04855.
  L-Glutamine => L-Glutamate. 2 L-Glutamate + NADP+ <=> L-Glutamine + 2-Oxoglutarate + NADPH + H+ (R00114, EC 1.4.1.13). Catalysed by glutamate synthase (NADPH) large chain: gltB; glutamate synthase (NADPH) small chain: K1718_04855.
  CO2 => HCO3-. HCO3- + H+ <=> CO2 + H2O (R10092, EC 4.2.1.1). Catalysed by carbonic anhydrase: K1718_03870, K1718_06245; carbonic anhydrase: K1718_12950.
  HCO3- + Cyanate => Carbamate. Cyanate + H+ + HCO3- <=> CO2 + Carbamate (R03546, EC 4.2.1.104). Catalysed by cyanate lyase: cynS (K1718_24270).
  Hydroxylamine => Ammonia. Ammonia + NAD+ + H2O <=> Hydroxylamine + NADH + H+ (R00143, EC 1.7.99.1). Catalysed by nitrite reductase (NO-forming) / hydroxylamine reductase: K1718_25795.
  2-Nitropropane => Nitrite. Ethylnitronate + Oxygen + Reduced FMN <=> Acetaldehyde + Nitrite + FMN + H2O (R00025, EC 1.13.12.16). Catalysed by nitronate monooxygenase: K1718_00780.
  Formamide => Ammonia + Formate. Formamide + H2O <=> Formate + Ammonia (R00524, EC 3.5.1.49). Catalysed by formamidase: K1718_21100.
  Nitrile => Ammonia. Nitrile + 2 H2O <=> Carboxylate + Ammonia (R00540, EC 3.5.5.1). Catalysed by nitrilase: K1718_07360.

[Other genes on the map]
  K1718_24285: CmpA/NrtA family ABC transporter substrate-binding protein [K15576]
  K1718_27280: CmpA/NrtA family ABC transporter substrate-binding protein [K15576]
  ntrB (K1718_24280): nitrate ABC transporter permease [K15577]
  K1718_27285: ABC transporter permease [K15577]
  K1718_24275: ABC transporter ATP-binding protein [K15578; EC 7.3.2.4]
  K1718_27290: nitrate ABC transporter ATP-binding protein [K15578; EC 7.3.2.4]

Name of this pathway: Nitrogen metabolism - Roseibium porphyridii
KEGG pathway rpop00910
Class: Metabolism > Energy metabolism

[Modules complete in this genome]
  Denitrification, nitrate => nitrogen (M00529)
  Assimilatory nitrate reduction, nitrate => ammonia (M00531)
